PWY66-429 in Ectocarpus subulatus
Subsystem of phaeogem Ectocarpus subulatus, a genome-scale metabolic model of Ectocarpus subulatus. It holds 4 reactions and 26 genes.

1. Acetyl-CoA:carbon-dioxide ligase (ADP-forming)
   ATP + acetyl-CoA + hydrogencarbonate → H+ + ADP + phosphate + malonyl-CoA  (cytosol)
   Genes: (EsuBft161_11) or (EsuBft172_2) or (EsuBft218_9) or (EsuBft748_6) or (EsuBft162_4) or (EsuBft218_10)

2. malonyl-ACP:[acyl-carrier-protein] transferase
   malonyl-CoA + a soluble [acyl-carrier protein] → CoA + a malonyl-[acp]  (cytosol)
   Genes: (EsuBft168_7) or (EsuBft53_37) or (EsuBft168_8) or (EsuBft906_8)

3. Acyl-[acyl-carrier-protein]:malonyl-[acyl-carrier-protein]
   an acetyl-[acp] + a malonyl-[acp] + H+ → a soluble [acyl-carrier protein] + an acetoacetyl-[acp] + CO2  (cytosol)
   Genes: (EsuBft304_11 and EsuBft286_14) or (EsuBft717_10) or (EsuBft795_4) or (EsuBft304_12) or (EsuBft1279_8) or (EsuBft213_6) or (EsuBft286_14) or (EsuBft304_11) or (EsuBft717_9 and EsuBft717_10) or (EsuBft88_49) or (EsuBft304_13)

4. S-acetyltransferase
   acetyl-CoA + a soluble [acyl-carrier protein] ⇌ CoA + an acetyl-[acp]  (cytosol)
   Genes: (EsuBft683_9 and EsuBft683_10) or (EsuBft1009_4) or (EsuBft560_23) or (EsuBft683_10) or (EsuBft486_13) or (EsuBft183_8) or (EsuBft906_8)